Isopentenyl diphosphate biosynthesis via DXP pathway in Thiorhodococcus drewsii AZ1

Class: Isoprenoid biosynthesis. Proteins placed by automatic annotation (unreviewed entries).

Sub-pathway: isopentenyl diphosphate from 1-deoxy-D-xylulose 5-phosphate
Step 1 of 6: 1-deoxy-D-xylulose-5-phosphate reductoisomerase (EC 1.1.1.267). Genes: dxr (ThidrDRAFT_3534, G2E5H1)
  2-C-methyl-D-erythritol 4-phosphate + NADP(+) = 1-deoxy-D-xylulose 5-phosphate + NADPH + H(+) [RHEA:13717]
Step 2 of 6: 2-C-methyl-D-erythritol 4-phosphate cytidylyltransferase (EC 2.7.7.60). Genes: ispD (ThidrDRAFT_3338, G2E4X5)
  2-C-methyl-D-erythritol 4-phosphate + CTP + H(+) = 4-CDP-2-C-methyl-D-erythritol + diphosphate [RHEA:13429]
Step 3 of 6: 4-(cytidine 5'-diphospho)-2-C-methyl-D-erythritol kinase (EC 2.7.1.148). Genes: ispE (ThidrDRAFT_1717, G2E0A4)
  4-CDP-2-C-methyl-D-erythritol + ATP = 4-CDP-2-C-methyl-D-erythritol 2-phosphate + ADP + H(+) [RHEA:18437]
Step 4 of 6: 2-C-methyl-D-erythritol 2,4-cyclodiphosphate synthase (EC 4.6.1.12). Genes: ispF (ThidrDRAFT_3339, G2E4X6)
  4-CDP-2-C-methyl-D-erythritol 2-phosphate = 2-C-methyl-D-erythritol 2,4-cyclic diphosphate + CMP [RHEA:23864]
Step 5 of 6: (E)-4-hydroxy-3-methylbut-2-enyl-diphosphate synthase (flavodoxin) (EC 1.17.7.3). Genes: ispG (ThidrDRAFT_3483, G2E5C0)
  (2E)-4-hydroxy-3-methylbut-2-enyl diphosphate + oxidized [flavodoxin] + H2O + 2 H(+) = 2-C-methyl-D-erythritol 2,4-cyclic diphosphate + reduced [flavodoxin] [RHEA:43604]
Step 6 of 6: 4-hydroxy-3-methylbut-2-enyl diphosphate reductase (EC 1.17.7.4). Genes: ispH (ThidrDRAFT_2977, G2E3W4)
  dimethylallyl diphosphate + 2 oxidized [2Fe-2S]-[ferredoxin] + H2O = (2E)-4-hydroxy-3-methylbut-2-enyl diphosphate + 2 reduced [2Fe-2S]-[ferredoxin] + 2 H(+) [RHEA:24825]
  isopentenyl diphosphate + 2 oxidized [2Fe-2S]-[ferredoxin] + H2O = (2E)-4-hydroxy-3-methylbut-2-enyl diphosphate + 2 reduced [2Fe-2S]-[ferredoxin] + 2 H(+) [RHEA:24488]
